A KEGG organism pathway
Organism: Kitasatospora hibisci (Prokaryotes > Bacteria > Actinomycetota > Kitasatospora)
The steps and any description are KEGG's general ones. This genome's genes are matched to them by orthology.
Only part of this genome's gene assignments is listed here.

[Reaction sequence 1 (genes listed for only part of it)]
1) 5-Phospho-alpha-D-ribose 1-diphosphate <=> 1-(5-Phospho-D-ribosyl)-ATP. 1-(5-Phospho-D-ribosyl)-ATP + Diphosphate <=> ATP + 5-Phospho-alpha-D-ribose 1-diphosphate (R01071, EC 2.4.2.17). Catalysed by ATP phosphoribosyltransferase: hisG (ACF9IK_29645).
2) 1-(5-Phospho-D-ribosyl)-ATP => Phosphoribosyl-AMP. Reaction R04035.
3) Phosphoribosyl-AMP => 5-(5-Phospho-D-ribosylaminoformimino)-1-(5-phosphoribosyl)-imidazole-4-carboxamide. Phosphoribosyl-AMP + H2O <=> 5-(5-Phospho-D-ribosylaminoformimino)-1-(5-phosphoribosyl)-imidazole-4-carboxamide (R04037, EC 3.5.4.19). Catalysed by phosphoribosyl-AMP cyclohydrolase: hisI (ACF9IK_26415).
4) 5-(5-Phospho-D-ribosylaminoformimino)-1-(5-phosphoribosyl)-imidazole-4-carboxamide => N-(5'-Phospho-D-1'-ribulosylformimino)-5-amino-1-(5''-phospho-D-ribosyl)-4-imidazolecarboxamide. Reaction R04640.
5) N-(5'-Phospho-D-1'-ribulosylformimino)-5-amino-1-(5''-phospho-D-ribosyl)-4-imidazolecarboxamide => D-erythro-1-(Imidazol-4-yl)glycerol 3-phosphate. N-(5'-Phospho-D-1'-ribulosylformimino)-5-amino-1-(5''-phospho-D-ribosyl)-4-imidazolecarboxamide + L-Glutamine <=> D-erythro-1-(Imidazol-4-yl)glycerol 3-phosphate + 1-(5'-Phosphoribosyl)-5-amino-4-imidazolecarboxamide + L-Glutamate (R04558, EC 4.3.2.10). Catalysed by imidazole glycerol-phosphate synthase subunit HisF: hisF (ACF9IK_26390); imidazole glycerol-phosphate synthase subunit HisH: hisH (ACF9IK_26375).
6) D-erythro-1-(Imidazol-4-yl)glycerol 3-phosphate => 3-(Imidazol-4-yl)-2-oxopropyl phosphate. Reaction R03457.
7) 3-(Imidazol-4-yl)-2-oxopropyl phosphate <=> L-Histidinol phosphate. Reaction R03243.
8) L-Histidinol phosphate => L-Histidinol. L-Histidinol phosphate + H2O <=> L-Histidinol + Orthophosphate (R03013, EC 3.1.3.15). Catalysed by histidinol-phosphatase: hisN (ACF9IK_13425).
9) L-Histidinol => L-Histidinal. L-Histidinol + NAD+ <=> L-Histidinal + NADH + H+ (R03012, EC 1.1.1.23). Catalysed by histidinol dehydrogenase: hisD (ACF9IK_26355).
10) L-Histidinal => L-Histidine. L-Histidinal + H2O + NAD+ <=> L-Histidine + NADH + H+ (R01163, EC 1.1.1.23). Catalysed by histidinol dehydrogenase: hisD.

[Reaction sequence 2 (genes listed for only part of it)]
1) L-Glutamate + L-Cysteine => gamma-L-Glutamyl-L-cysteine. ATP + L-Glutamate + L-Cysteine <=> ADP + Orthophosphate + gamma-L-Glutamyl-L-cysteine (R00894, EC 6.3.2.2). Catalysed by glutamate---cysteine ligase: egtA (ACF9IK_07195).
2) New starting compound: L-Histidine => Hercynine. L-Histidine + 3 S-Adenosyl-L-methionine + H+ <=> Hercynine + 3 S-Adenosyl-L-homocysteine (R01169, EC 2.1.1.44). Catalysed by L-histidine Nalpha-methyltransferase: egtD (ACF9IK_07210).
3) gamma-L-Glutamyl-L-cysteine + Hercynine => gamma-L-Glutamyl-S-(hercyn-2-yl)-L-cysteine S-oxide. Hercynine + gamma-L-Glutamyl-L-cysteine + Oxygen <=> gamma-L-Glutamyl-S-(hercyn-2-yl)-L-cysteine S-oxide + H2O (R11013, EC 1.14.99.50). Catalysed by gamma-glutamyl hercynylcysteine S-oxide synthase: egtB (ACF9IK_07200).
4) gamma-L-Glutamyl-S-(hercyn-2-yl)-L-cysteine S-oxide => S-(Hercyn-2-yl)-L-cysteine S-oxide. gamma-L-Glutamyl-S-(hercyn-2-yl)-L-cysteine S-oxide + H2O <=> S-(Hercyn-2-yl)-L-cysteine S-oxide + L-Glutamate (R11021, EC 3.5.1.118). Catalysed by gamma-glutamyl hercynylcysteine S-oxide hydrolase: egtC (ACF9IK_07205).
5) S-(Hercyn-2-yl)-L-cysteine S-oxide => Ergothioneine. Reaction R11023.

[Reaction sequence 3 (genes listed for only part of it)]
1) L-Histidine => Urocanate. L-Histidine <=> Urocanate + Ammonia (R01168, EC 4.3.1.3). Catalysed by histidine ammonia-lyase: hutH (ACF9IK_22355).
2) Urocanate => 4-Imidazolone-5-propanoate. 4-Imidazolone-5-propanoate <=> Urocanate + H2O (R02914, EC 4.2.1.49). Catalysed by urocanate hydratase: hutU (ACF9IK_22380).
3) 4-Imidazolone-5-propanoate => N-Formimino-L-glutamate. 4-Imidazolone-5-propanoate + H2O <=> N-Formimino-L-glutamate (R02288, EC 3.5.2.7). Catalysed by imidazolonepropionase: hutI (ACF9IK_22395).
4) N-Formimino-L-glutamate => N-Formyl-L-glutamate. Reaction R02286.
5) N-Formyl-L-glutamate => L-Glutamate. Reaction R00525.

[Further reactions]
Imidazole-4-acetaldehyde => Imidazole-4-acetate. Imidazole-4-acetaldehyde + NAD+ + H2O <=> Imidazole-4-acetate + NADH + H+ (R04065, EC 1.2.1.3). Catalysed by aldehyde dehydrogenase (NAD+): ACF9IK_26520.
L-Histidine => Histamine. L-Histidine <=> Histamine + CO2 (R01167, EC 4.1.1.22). Catalysed by histidine decarboxylase: ACF9IK_04390, ACF9IK_34535.

This pathway is Histidine metabolism - Kitasatospora hibisci.
KEGG pathway knb00340
Class: Metabolism > Amino acid metabolism

[Modules complete in this genome]
Histidine biosynthesis, PRPP => histidine (M00026)
